EMBL GEMs Halobacillus hunanensis Marseille P3457: Cell Envelope Biosynthesis
Organism: Halobacillus hunanensis Marseille P3457
116 reactions and 40 genes.
The model file names no subsystems; reactions are grouped by the subsystem or pathway that their identifiers have in BiGG, VMH, KEGG or MetaCyc, so a group may be only a fragment of its pathway.

- Acetoacetyl-ACP + H+ + NADPH <-> (3R)-3-Hydroxyacyl-[acyl-carrier protein] + NADP+ in the cytosol. 3-oxoacyl-[acyl-carrier-protein] reductase (n-C4:0) (EC 1.1.1.100), encoded by WP_079527408.1 or WP_079527655.1 or WP_079530087.1 or WP_079530523.1.
- (3R)-3-Hydroxyacyl-[acyl-carrier protein] -> But-2-enoyl-[acyl-carrier protein] + H2O in the cytosol. 3-hydroxyacyl-[acyl-carrier-protein] dehydratase (n-C4:0) (EC 4.2.1.58), no gene assigned.
- But-2-enoyl-[acyl-carrier protein] + H+ + NADH -> Butyryl-ACP (n-C4:0ACP) + NAD+ in the cytosol. Enoyl-[acyl-carrier-protein] reductase (NADH) (n-C4:0) (EC 2.3.1.-), encoded by WP_079530604.1.
- Butyryl-ACP (n-C4:0ACP) + H+ + Malonyl-[acyl-carrier protein] -> 3-Oxohexanoyl-[acyl-carrier protein] + Acyl carrier protein + CO2 in the cytosol. 3-oxoacyl-[acyl-carrier-protein] synthase (n-C6:0) (EC 2.3.1.86), encoded by WP_079527412.1.
- 3-Oxohexanoyl-[acyl-carrier protein] + H+ + NADPH <-> (R)-3-Hydroxyhexanoyl-[acyl-carrier protein] + NADP+ in the cytosol. 3-oxoacyl-[acyl-carrier-protein] reductase (n-C6:0) (EC 2.3.1.86), encoded by WP_079527408.1 or WP_079527655.1 or WP_079530087.1 or WP_079530523.1.
- (R)-3-Hydroxyhexanoyl-[acyl-carrier protein] -> H2O + Trans-Hex-2-enoyl-[acyl-carrier protein] in the cytosol. 3-hydroxyacyl-[acyl-carrier-protein] dehydratase (n-C6:0) (EC 4.2.1.59), no gene assigned.
- H+ + NADH + Trans-Hex-2-enoyl-[acyl-carrier protein] -> Hexanoyl-ACP (n-C6:0ACP) + NAD+ in the cytosol. Enoyl-[acyl-carrier-protein] reductase (NADH) (n-C6:0) (EC 2.3.1.-), encoded by WP_079530604.1.
- H+ + Hexanoyl-ACP (n-C6:0ACP) + Malonyl-[acyl-carrier protein] -> 3-Oxooctanoyl-[acyl-carrier protein] + Acyl carrier protein + CO2 in the cytosol. 3-oxoacyl-[acyl-carrier-protein] synthase (n-C8:0) (EC 2.3.1.86), encoded by WP_079527412.1.
- 3-Oxooctanoyl-[acyl-carrier protein] + H+ + NADPH <-> (R)-3-Hydroxyoctanoyl-[acyl-carrier protein] + NADP+ in the cytosol. 3-oxoacyl-[acyl-carrier-protein] reductase (n-C8:0) (EC 2.3.1.86), encoded by WP_079527408.1 or WP_079527655.1 or WP_079530087.1 or WP_079530523.1.
- (R)-3-Hydroxyoctanoyl-[acyl-carrier protein] -> H2O + Trans-Oct-2-enoyl-[acyl-carrier protein] in the cytosol. 3-hydroxyacyl-[acyl-carrier-protein] dehydratase (n-C8:0) (EC 4.2.1.59), no gene assigned.
- H+ + NADH + Trans-Oct-2-enoyl-[acyl-carrier protein] -> NAD+ + Octanoyl-ACP (n-C8:0ACP) in the cytosol. Enoyl-[acyl-carrier-protein] reductase (NADH) (n-C8:0) (EC 2.3.1.-), encoded by WP_079530604.1.
- H+ + Malonyl-[acyl-carrier protein] + Octanoyl-ACP (n-C8:0ACP) -> 3-Oxodecanoyl-[acyl-carrier protein] + Acyl carrier protein + CO2 in the cytosol. 3-oxoacyl-[acyl-carrier-protein] synthase (n-C10:0) (EC 2.3.1.86), encoded by WP_079527412.1.
- 3-Oxodecanoyl-[acyl-carrier protein] + H+ + NADPH <-> (R)-3-Hydroxydecanoyl-[acyl-carrier protein] + NADP+ in the cytosol. 3-oxoacyl-[acyl-carrier-protein] reductase (n-C10:0) (EC 2.3.1.86), encoded by WP_079527408.1 or WP_079527655.1 or WP_079530087.1 or WP_079530523.1.
- (R)-3-Hydroxydecanoyl-[acyl-carrier protein] -> H2O + Trans-Dec-2-enoyl-[acyl-carrier protein] in the cytosol. 3-hydroxyacyl-[acyl-carrier-protein] dehydratase (n-C10:0) (EC 4.2.1.59), no gene assigned.
- H+ + NADH + Trans-Dec-2-enoyl-[acyl-carrier protein] -> Decanoyl-ACP (n-C10:0ACP) + NAD+ in the cytosol. Enoyl-[acyl-carrier-protein] reductase (NADH) (n-C10:0) (EC 2.3.1.-), encoded by WP_079530604.1.
- Decanoyl-ACP (n-C10:0ACP) + H+ + Malonyl-[acyl-carrier protein] -> 3-Oxododecanoyl-[acyl-carrier protein] + Acyl carrier protein + CO2 in the cytosol. 3-oxoacyl-[acyl-carrier-protein] synthase (n-C12:0) (EC 2.3.1.86), encoded by WP_079527412.1.
- 3-Oxododecanoyl-[acyl-carrier protein] + H+ + NADPH <-> (R)-3-Hydroxydodecanoyl-[acyl-carrier protein] + NADP+ in the cytosol. 3-oxoacyl-[acyl-carrier-protein] reductase (n-C12:0) (EC 2.3.1.86), encoded by WP_079527408.1 or WP_079527655.1 or WP_079530087.1 or WP_079530523.1.
- (R)-3-Hydroxydodecanoyl-[acyl-carrier protein] -> H2O + Trans-Dodec-2-enoyl-[acyl-carrier protein] in the cytosol. 3-hydroxyacyl-[acyl-carrier-protein] dehydratase (n-C12:0) (EC 4.2.1.59), no gene assigned.
- H+ + NADH + Trans-Dodec-2-enoyl-[acyl-carrier protein] -> Dodecanoyl-ACP (n-C12:0ACP) + NAD+ in the cytosol. Enoyl-[acyl-carrier-protein] reductase (NADH) (n-C12:0) (EC 2.3.1.-), encoded by WP_079530604.1.
- Dodecanoyl-ACP (n-C12:0ACP) + H+ + Malonyl-[acyl-carrier protein] -> 3-Oxotetradecanoyl-[acyl-carrier protein] + Acyl carrier protein + CO2 in the cytosol. 3-oxoacyl-[acyl-carrier-protein] synthase (n-C14:0) (EC 2.3.1.86), encoded by WP_079527412.1.
- 3-Oxotetradecanoyl-[acyl-carrier protein] + H+ + NADPH <-> (R)-3-Hydroxytetradecanoyl-[acyl-carrier protein] + NADP+ in the cytosol. 3-oxoacyl-[acyl-carrier-protein] reductase (n-C14:0) (EC 2.3.1.86), encoded by WP_079527408.1 or WP_079527655.1 or WP_079530087.1 or WP_079530523.1.
- (R)-3-Hydroxytetradecanoyl-[acyl-carrier protein] -> H2O + Trans-Tetradec-2-enoyl-[acyl-carrier protein] in the cytosol. 3-hydroxyacyl-[acyl-carrier-protein] dehydratase (n-C14:0) (EC 4.2.1.59), no gene assigned.
- H+ + NADH + Trans-Tetradec-2-enoyl-[acyl-carrier protein] -> Myristoyl-ACP (n-C14:0ACP) + NAD+ in the cytosol. Enoyl-[acyl-carrier-protein] reductase (NADH) (n-C14:0) (EC 2.3.1.-), encoded by WP_079530604.1.
- H+ + Malonyl-[acyl-carrier protein] + Myristoyl-ACP (n-C14:0ACP) -> 3-Oxohexadecanoyl-[acyl-carrier protein] + Acyl carrier protein + CO2 in the cytosol. 3-oxoacyl-[acyl-carrier-protein] synthase (n-C16:0) (EC 2.3.1.86), encoded by WP_079527412.1.
- 3-Oxohexadecanoyl-[acyl-carrier protein] + H+ + NADPH <-> R-3-hydroxypalmitoyl-[acyl-carrier protein] + NADP+ in the cytosol. 3-oxoacyl-[acyl-carrier-protein] reductase (n-C16:0) (EC 2.3.1.86), encoded by WP_079527408.1 or WP_079527655.1 or WP_079530087.1 or WP_079530523.1.
- R-3-hydroxypalmitoyl-[acyl-carrier protein] -> H2O + Trans-Hexadec-2-enoyl-[acyl-carrier protein] in the cytosol. 3-hydroxyacyl-[acyl-carrier-protein] dehydratase (n-C16:0) (EC 4.2.1.59), no gene assigned.
- H+ + NADH + Trans-Hexadec-2-enoyl-[acyl-carrier protein] -> NAD+ + Palmitoyl-ACP (n-C16:0ACP) in the cytosol. Enoyl-[acyl-carrier-protein] reductase (NADH) (n-C16:0) (EC 1.3.1.9), encoded by WP_079530604.1.
- H+ + Malonyl-[acyl-carrier protein] + Palmitoyl-ACP (n-C16:0ACP) -> 3-Oxooctadecanoyl-[acyl-carrier protein] + Acyl carrier protein + CO2 in the cytosol. 3-oxoacyl-[acyl-carrier-protein] synthase (n-C18:0) (EC 2.3.1.41), encoded by WP_079527412.1.
- 3-Oxooctadecanoyl-[acyl-carrier protein] + H+ + NADPH <-> (R)-3-Hydroxyoctadecanoyl-[acyl-carrier protein] + NADP+ in the cytosol. 3-oxoacyl-[acyl-carrier-protein] reductase (n-C18:0) (EC 1.1.1.100), encoded by WP_079527408.1 or WP_079527655.1 or WP_079530087.1 or WP_079530523.1.
- (R)-3-Hydroxyoctadecanoyl-[acyl-carrier protein] -> H2O + Trans-octadec-2-enoyl-[acyl-carrier protein] in the cytosol. 3-hydroxyacyl-[acyl-carrier-protein] dehydratase (n-C18:0) (EC 4.2.1.61), no gene assigned.
- H+ + NADH + Trans-octadec-2-enoyl-[acyl-carrier protein] -> NAD+ + Octadecanoyl-ACP (n-C18:0ACP) in the cytosol. Enoyl-[acyl-carrier-protein] reductase (NADH) (n-C18:0) (EC 1.3.1.9), encoded by WP_079530604.1.
- Acyl carrier protein + ATP + Tetradecanoate (n-C14:0) -> AMP + Myristoyl-ACP (n-C14:0ACP) + Diphosphate in the cytosol. Acyl-[acyl-carrier-protein] synthetase (n-C14:0) (EC 6.2.1.20), encoded by WP_079529319.1.
- Acyl carrier protein + ATP + Tetradecenoate (n-C14:1) -> AMP + Diphosphate + Cis-tetradec-7-enoyl-[acyl-carrier protein] (n-C14:1) in the cytosol. Acyl-[acyl-carrier-protein] synthetase  (n-C14:1) (EC 6.2.1.20), encoded by WP_079529319.1.
- H+ + Malonyl-[acyl-carrier protein] + Cis-tetradec-7-enoyl-[acyl-carrier protein] (n-C14:1) -> 3-oxo-cis-palm-9-eoyl-[acyl-carrier protein] + Acyl carrier protein + CO2 in the cytosol. 3-oxoacyl-[acyl-carrier-protein] synthase (n-C16:1) (EC 2.3.1.41), encoded by WP_079527412.1.
- 3-oxo-cis-palm-9-eoyl-[acyl-carrier protein] + H+ + NADPH -> (R)-3-hydroxy-cis-palm-9-eoyl-[acyl-carrier protein] + NADP+ in the cytosol. 3-oxoacyl-[acyl-carrier-protein] reductase (n-C16:1) (EC 1.1.1.100), encoded by WP_079527408.1 or WP_079527655.1 or WP_079530087.1 or WP_079530523.1.
- (R)-3-hydroxy-cis-palm-9-eoyl-[acyl-carrier protein] -> H2O + Trans-3-cis-9-palmitoleoyl-[acyl-carrier protein] in the cytosol. 3-hydroxyacyl-[acyl-carrier-protein] dehydratase (n-C16:1) (EC 4.2.1.61), no gene assigned.
- H+ + NADH + Trans-3-cis-9-palmitoleoyl-[acyl-carrier protein] -> Cis-hexadec-9-enoyl-[acyl-carrier protein] (n-C16:1) + NAD+ in the cytosol. Enoyl-[acyl-carrier-protein] reductase (NADH) (n-C16:1) (EC 1.3.1.9), encoded by WP_079530604.1.
- H+ + Cis-hexadec-9-enoyl-[acyl-carrier protein] (n-C16:1) + Malonyl-[acyl-carrier protein] -> 3-oxo-cis-vacc-11-enoyl-[acyl-carrier protein] + Acyl carrier protein + CO2 in the cytosol. 3-oxoacyl-[acyl-carrier-protein] synthase (n-C18:1) (EC 2.3.1.179), encoded by WP_079527412.1.
- 3-oxo-cis-vacc-11-enoyl-[acyl-carrier protein] + H+ + NADPH -> (R)-3-hydroxy-cis-vacc-11-enoyl-[acyl-carrier protein] + NADP+ in the cytosol. 3-oxoacyl-[acyl-carrier-protein] reductase (n-C18:1) (EC 1.1.1.100), encoded by WP_079527408.1 or WP_079527655.1 or WP_079530087.1 or WP_079530523.1.
- (R)-3-hydroxy-cis-vacc-11-enoyl-[acyl-carrier protein] -> H2O + Trans-3-cis-11-vacceoyl-[acyl-carrier protein] in the cytosol. 3-hydroxyacyl-[acyl-carrier-protein] dehydratase (n-C18:1) (EC 4.2.1.61), no gene assigned.
- H+ + NADH + Trans-3-cis-11-vacceoyl-[acyl-carrier protein] -> NAD+ + Cis-octadec-11-enoyl-[acyl-carrier protein] (n-C18:1) in the cytosol. Enoyl-[acyl-carrier-protein] reductase (NADH) (n-C18:1) (EC 1.3.1.9), encoded by WP_079530604.1.
- Acyl carrier protein + ATP + Hexadecanoate (n-C16:0) -> AMP + Palmitoyl-ACP (n-C16:0ACP) + Diphosphate in the cytosol. Acyl-[acyl-carrier-protein] synthetase  (n-C16:0) (EC 6.2.1.20), encoded by WP_079529319.1.
- Acyl carrier protein + ATP + Hexadecenoate (n-C16:1) -> AMP + Cis-hexadec-9-enoyl-[acyl-carrier protein] (n-C16:1) + Diphosphate in the cytosol. Acyl-[acyl-carrier-protein] synthetase  (n-C16:1), encoded by WP_079529319.1.
- Acyl carrier protein + ATP + Octadecenoate (n-C18:1) -> AMP + Cis-octadec-11-enoyl-[acyl-carrier protein] (n-C18:1) + Diphosphate in the cytosol. Acyl-[acyl-carrier-protein] synthetase  (n-C18:1), encoded by WP_079529319.1.
- Acyl carrier protein + ATP + Octadecanoate (n-C18:0) -> AMP + Octadecanoyl-ACP (n-C18:0ACP) + Diphosphate in the cytosol. Acyl-[acyl-carrier-protein] synthetase  (n-C18:0) (EC 6.2.1.20), encoded by WP_079529319.1.
- Acyl carrier protein + ATP + Dodecanoate (n-C12:0) -> AMP + Dodecanoyl-ACP (n-C12:0ACP) + Diphosphate in the cytosol. Acyl-[acyl-carrier-protein] synthetase  (n-C12:0) (EC 6.2.1.), encoded by WP_079529319.1.
- Acyl carrier protein + ATP + Decanoate (n-C10:0) -> AMP + Decanoyl-ACP (n-C10:0ACP) + Diphosphate in the cytosol. Acyl-[acyl-carrier-protein] synthetase  (n-C10:0) (EC 6.2.1.20), encoded by WP_079529319.1.
- Acyl carrier protein + ATP + Octanoate (n-C8:0) -> AMP + Octanoyl-ACP (n-C8:0ACP) + Diphosphate in the cytosol. Acyl-[acyl-carrier-protein] synthetase  (n-C8:0) (EC 6.2.1.), encoded by WP_079529319.1.
- Trans-Dec-2-enoyl-[acyl-carrier protein] <-> Cis-dec-3-enoyl-[acyl-carrier protein] (n-C10:1) in the cytosol. Trans-2-decenoyl-ACP isomerase, no gene assigned.
- Cis-dec-3-enoyl-[acyl-carrier protein] (n-C10:1) + H+ + Malonyl-[acyl-carrier protein] -> 3-oxo-cis-dodec-5-enoyl-[acyl-carrier protein] + Acyl carrier protein + CO2 in the cytosol. 3-oxoacyl-[acyl-carrier-protein] synthase (n-C12:1) (EC 2.3.1.41), encoded by WP_079527412.1.
- 3-oxo-cis-dodec-5-enoyl-[acyl-carrier protein] + H+ + NADPH -> (R)-3-hydroxy-cis-dodec-5-enoyl-[acyl-carrier protein] + NADP+ in the cytosol. 3-oxoacyl-[acyl-carrier-protein] reductase (n-C12:1) (EC 1.1.1.100), encoded by WP_079527408.1 or WP_079527655.1 or WP_079530087.1 or WP_079530523.1.
- (R)-3-hydroxy-cis-dodec-5-enoyl-[acyl-carrier protein] -> H2O + Trans-3-cis-5-dodecenoyl-[acyl-carrier protein] in the cytosol. 3-hydroxyacyl-[acyl-carrier-protein] dehydratase (n-C12:1) (EC 4.2.1.61), no gene assigned.
- H+ + NADH + Trans-3-cis-5-dodecenoyl-[acyl-carrier protein] -> Cis-dodec-5-enoyl-[acyl-carrier protein] (n-C12:1) + NAD+ in the cytosol. Enoyl-[acyl-carrier-protein] reductase (NADH) (n-C12:1) (EC 1.3.1.9), encoded by WP_079530604.1.
- Cis-dodec-5-enoyl-[acyl-carrier protein] (n-C12:1) + H+ + Malonyl-[acyl-carrier protein] -> 3-oxo-cis-myristol-7-eoyl-[acyl-carrier protein] + Acyl carrier protein + CO2 in the cytosol. 3-oxoacyl-[acyl-carrier-protein] synthase (n-C14:1) (EC 2.3.1.41), encoded by WP_079527412.1.
- 3-oxo-cis-myristol-7-eoyl-[acyl-carrier protein] + H+ + NADPH -> (R)-3-hydroxy-cis-myristol-7-eoyl-[acyl-carrier protein] + NADP+ in the cytosol. 3-oxoacyl-[acyl-carrier-protein] reductase (n-C14:1) (EC 1.1.1.100), encoded by WP_079527408.1 or WP_079527655.1 or WP_079530087.1 or WP_079530523.1.
- (R)-3-hydroxy-cis-myristol-7-eoyl-[acyl-carrier protein] -> H2O + Trans-3-cis-7-myristoleoyl-[acyl-carrier protein] in the cytosol. 3-hydroxyacyl-[acyl-carrier-protein] dehydratase (n-C14:1) (EC 4.2.1.61), no gene assigned.
- H+ + NADH + Trans-3-cis-7-myristoleoyl-[acyl-carrier protein] -> NAD+ + Cis-tetradec-7-enoyl-[acyl-carrier protein] (n-C14:1) in the cytosol. Enoyl-[acyl-carrier-protein] reductase (NADH) (n-C14:1) (EC 1.3.1.9), encoded by WP_079530604.1.
- 2 D-Alanine + ATP <-> ADP + D-Alanyl-D-alanine + H+ + Phosphate in the cytosol. D-alanine-D-alanine ligase (reversible) (EC 6.3.2.4), encoded by WP_079527879.1 or WP_079530151.1.
- D-Alanyl-D-alanine + ATP + UDP-N-acetylmuramoyl-L-alanyl-D-gamma-glutamyl-meso-2,6-diaminopimelate -> ADP + H+ + Phosphate + UDP-N-acetylmuramoyl-L-alanyl-D-glutamyl-meso-2,6-diaminopimeloyl-D-alanyl-D-alanine in the cytosol. UDP-N-acetylmuramoyl-L-alanyl-D-glutamyl-meso-2,6-diaminopimeloyl-D-alanyl-D-alanine synthetase (EC 6.3.2.10), encoded by WP_079529752.1.
- Undecaprenyl phosphate + UDP-N-acetylmuramoyl-L-alanyl-D-glutamyl-meso-2,6-diaminopimeloyl-D-alanyl-D-alanine -> Undecaprenyl-diphospho-N-acetylmuramoyl-L-alanyl-D-glutamyl-meso-2,6-diaminopimeloyl-D-alanyl-D-alanine + UMP in the cytosol. Phospho-N-acetylmuramoyl-pentapeptide-transferase (meso-2,6-diaminopimelate) (EC 2.7.8.13), encoded by WP_079529753.1.
- UDP-N-acetyl-D-glucosamine + Undecaprenyl-diphospho-N-acetylmuramoyl-L-alanyl-D-glutamyl-meso-2,6-diaminopimeloyl-D-alanyl-D-alanine -> H+ + Undecaprenyl-diphospho-N-acetylmuramoyl-(N-acetylglucosamine)-L-ala-D-glu-meso-2,6-diaminopimeloyl-D-ala-D-ala + UDP in the cytosol. UDP-N-acetylglucosamine-N-acetylmuramyl-(pentapeptide)pyrophosphoryl-undecaprenol N-acetylglucosamine transferase (EC 2.4.1.227), encoded by WP_079529201.1.
- Undecaprenyl-diphospho-N-acetylmuramoyl-(N-acetylglucosamine)-L-ala-D-glu-meso-2,6-diaminopimeloyl-D-ala-D-ala [cytosol] <-> Undecaprenyl-diphospho-N-acetylmuramoyl-(N-acetylglucosamine)-L-ala-D-glu-meso-2,6-diaminopimeloyl-D-ala-D-ala [extracellular space]. PBP substrate translocator, encoded by WP_079529757.1.
- Two linked disacharide pentapeptide murein units (uncrosslinked, middle of chain) + Undecaprenyl-diphospho-N-acetylmuramoyl-(N-acetylglucosamine)-L-ala-D-glu-meso-2,6-diaminopimeloyl-D-ala-D-ala -> H+ + Three linked disacharide pentapeptide murein units (uncrosslinked, middle of chain) + Undecaprenyl diphosphate in the extracellular space. Murein polymerizing transglycosylase 2 (three linked units), encoded by WP_079530538.1.
- Three linked disacharide pentapeptide murein units (uncrosslinked, middle of chain) -> 2 D-Alanine + Three disacharide linked murein units (pentapeptide crosslinked tetrapeptide (A2pm->D-ala) tetrapeptide corsslinked tetrapeptide (A2pm->D-ala)) (middle of chain) in the extracellular space. Murein crosslinking transpeptidase 1A:(A2pm->D-ala) (periplasm), encoded by WP_079530538.1.
- H2O + Three disacharide linked murein units (pentapeptide crosslinked tetrapeptide (A2pm->D-ala) tetrapeptide corsslinked tetrapeptide (A2pm->D-ala)) (middle of chain) -> D-Alanine + Three disacharide linked murein units (tetrapeptide crosslinked tetrapeptide (A2pm->D-ala) & tetrapeptide corsslinked tetrapeptide (A2pm->D-ala)) (middle of chain) in the extracellular space. Murein D,D-carboxypeptidase (murein5px4px4p) (periplasm) (EC 3.4.16.4), encoded by WP_079527170.1 or WP_079530187.1.
- 2 Undecaprenyl-diphospho-N-acetylmuramoyl-(N-acetylglucosamine)-L-ala-D-glu-meso-2,6-diaminopimeloyl-D-ala-D-ala -> 2 H+ + Two linked disacharide pentapeptide murein units (uncrosslinked, middle of chain) + 2 Undecaprenyl diphosphate in the extracellular space. Murein polymerizing transglycosylase, encoded by WP_079530538.1.
- Two linked disacharide pentapeptide murein units (uncrosslinked, middle of chain) -> D-Alanine + Two disacharide linked murein units, pentapeptide crosslinked tetrapeptide (A2pm->D-ala) (middle of chain) in the extracellular space. Murein crosslinking transpeptidase 1A:(A2pm->D-ala) (periplasm), encoded by WP_079530538.1.
- H2O + Two disacharide linked murein units, pentapeptide crosslinked tetrapeptide (A2pm->D-ala) (middle of chain) -> D-Alanine + Two disacharide linked murein units, tetrapeptide corsslinked tetrapeptide (A2pm->D-ala) (middle of chain) in the extracellular space. Murein D,D-carboxypeptidase (murein5px4p) (periplasm) (EC 3.4.16.4), encoded by WP_079527170.1 or WP_079530187.1.
- Two linked disacharide pentapeptide murein units (uncrosslinked, middle of chain) -> D-Alanyl-D-alanine + Two disacharide linked murein units, pentapeptide corsslinked tripeptide (A2pm->A2pm) (middle of chain) in the extracellular space. Murein crosslinking transpeptidase 1B:(A2pm->A2pm) (periplasm), encoded by WP_079530538.1.
- H2O + Two linked disacharide pentapeptide murein units (uncrosslinked, middle of chain) -> D-Alanine + Two linked disacharide pentapeptide and tetrapeptide murein units (uncrosslinked, middle of chain) in the extracellular space. Murein D,D-carboxypeptidase (murein5p5p) (periplasm) (EC 3.4.16.4), encoded by WP_079527170.1 or WP_079530187.1.
- H2O + Two linked disacharide pentapeptide and tetrapeptide murein units (uncrosslinked, middle of chain) -> D-Alanine + Two linked disacharide tetrapeptide murein units (uncrosslinked, middle of chain) in the extracellular space. Murein D,D-carboxypeptidase (murein5p4p) (periplasm) (EC 3.4.16.4), encoded by WP_079527170.1 or WP_079530187.1.
- Ethanolamine -> Acetaldehyde + Ammonium in the cytosol. Ethanolamine ammonia-lyase (EC 4.3.1.7), no gene assigned.
- ATP [cytosol] + CoA [cytosol] + Decanoate (n-C10:0) [periplasm] + H+ [periplasm] -> AMP [cytosol] + Decanoyl-CoA (n-C10:0CoA) [cytosol] + H+ [cytosol] + Diphosphate [cytosol]. Fatty-acid-CoA ligase (decanoate transport via vectoral Co-A coupling), encoded by WP_079530019.1.
- Decanoyl-CoA (n-C10:0CoA) + H2O -> CoA + Decanoate (n-C10:0) + H+ in the cytosol. Fatty-acid-CoA thioesterase (decanoate) (EC 3.1.2.2), no gene assigned.
- ATP [cytosol] + CoA [cytosol] + Dodecanoate (n-C12:0) [periplasm] + H+ [periplasm] -> AMP [cytosol] + Dodecanoyl-CoA (n-C12:0CoA) [cytosol] + H+ [cytosol] + Diphosphate [cytosol]. Fatty-acid-CoA ligase (dodecanoate transport via vectoral Co-A coupling), encoded by WP_079530019.1.
- ATP [cytosol] + CoA [cytosol] + H+ [periplasm] + Tetradecanoate (n-C14:0) [periplasm] -> AMP [cytosol] + H+ [cytosol] + Diphosphate [cytosol] + Tetradecanoyl-CoA (n-C14:0CoA) [cytosol]. Fatty-acid-CoA ligase (tetradecanoate transport via vectoral Co-A coupling), encoded by WP_079530019.1.
- H2O + Tetradecanoyl-CoA (n-C14:0CoA) -> CoA + H+ + Tetradecanoate (n-C14:0) in the cytosol. Fatty-acid-CoA thioesterase (tetradecanoate) (EC 3.1.2.2), encoded by WP_079528543.1.
- ATP [cytosol] + CoA [cytosol] + H+ [periplasm] + Tetradecenoate (n-C14:1) [periplasm] -> AMP [cytosol] + H+ [cytosol] + Diphosphate [cytosol] + Tetradecenoyl-CoA (n-C14:1CoA) [cytosol]. Fatty-acid-CoA ligase (tetradecenoate transport via vectoral Co-A coupling), encoded by WP_079530019.1.
- ATP [cytosol] + CoA [cytosol] + H+ [periplasm] + Hexadecanoate (n-C16:0) [periplasm] -> AMP [cytosol] + H+ [cytosol] + Palmitoyl-CoA (n-C16:0CoA) [cytosol] + Diphosphate [cytosol]. Fatty-acid-CoA ligase (hexadecanoate transport via vectoral Co-A coupling), encoded by WP_079530019.1.
- H2O + Palmitoyl-CoA (n-C16:0CoA) -> CoA + H+ + Hexadecanoate (n-C16:0) in the cytosol. Fatty-acid-CoA thioesterase (hexadecanoate) (EC 3.1.2.22), encoded by WP_079528543.1.
- ATP [cytosol] + CoA [cytosol] + H+ [periplasm] + Hexadecenoate (n-C16:1) [periplasm] -> AMP [cytosol] + H+ [cytosol] + Hexadecenoyl-CoA (n-C16:1CoA) [cytosol] + Diphosphate [cytosol]. Fatty-acid-CoA ligase (hexadecenoate transport via vectoral Co-A coupling), encoded by WP_079530019.1.
- H2O + Hexadecenoyl-CoA (n-C16:1CoA) -> CoA + H+ + Hexadecenoate (n-C16:1) in the cytosol. Fatty-acid-CoA thioesterase (hexadecenoate), encoded by WP_079528543.1.
- ATP [cytosol] + CoA [cytosol] + H+ [periplasm] + Octadecanoate (n-C18:0) [periplasm] -> AMP [cytosol] + H+ [cytosol] + Diphosphate [cytosol] + Stearoyl-CoA (n-C18:0CoA) [cytosol]. Fatty-acid-CoA ligase (octadecanoate transport via vectoral Co-A coupling), encoded by WP_079530019.1.
- ATP [cytosol] + CoA [cytosol] + H+ [periplasm] + Octadecenoate (n-C18:1) [periplasm] -> AMP [cytosol] + H+ [cytosol] + Octadecenoyl-CoA (n-C18:1CoA) [cytosol] + Diphosphate [cytosol]. Fatty-acid-CoA ligase (octadecenoate transport via vectoral Co-A coupling), encoded by WP_079530019.1.
- ATP [cytosol] + CoA [cytosol] + H+ [periplasm] + Hexanoate (n-C6:0) [periplasm] -> AMP [cytosol] + H+ [cytosol] + Hexanoyl-CoA (n-C6:0CoA) [cytosol] + Diphosphate [cytosol]. Fatty-acid-CoA ligase (hexanoate transport via vectoral Co-A coupling), encoded by WP_079530019.1.
- ATP [cytosol] + CoA [cytosol] + H+ [periplasm] + Octanoate (n-C8:0) [periplasm] -> AMP [cytosol] + H+ [cytosol] + Octanoyl-CoA (n-C8:0CoA) [cytosol] + Diphosphate [cytosol]. Fatty-acid-CoA ligase (octanoate transport via vectoral Co-A coupling), encoded by WP_079530019.1.
- H2O + Octanoyl-CoA (n-C8:0CoA) -> CoA + H+ + Octanoate (n-C8:0) in the cytosol. Fatty-acid-CoA thioesterase (octanoate), no gene assigned.
- Acetyl-CoA + D-Glucosamine 1-phosphate -> N-Acetyl-D-glucosamine 1-phosphate + CoA + H+ in the cytosol. Glucosamine-1-phosphate N-acetyltransferase (EC 2.3.1.157), encoded by WP_079524821.1.
- N-Acetyl-D-glucosamine 1-phosphate + H+ + UTP -> Diphosphate + UDP-N-acetyl-D-glucosamine in the cytosol. UDP-N-acetylglucosamine diphosphorylase (EC 2.7.7.23), encoded by WP_079524821.1.
- Phosphoenolpyruvate + UDP-N-acetyl-D-glucosamine -> Phosphate + UDP-N-acetyl-3-O-(1-carboxyvinyl)-D-glucosamine in the cytosol. UDP-N-acetylglucosamine 1-carboxyvinyltransferase (EC 2.5.1.7), encoded by WP_079528259.1 or WP_079528305.1.
- H+ + NADPH + UDP-N-acetyl-3-O-(1-carboxyvinyl)-D-glucosamine -> NADP+ + UDP-N-acetylmuramate in the cytosol. UDP-N-acetylenolpyruvoylglucosamine reductase (EC 1.3.1.98), encoded by WP_079527042.1.
- L-Alanine + ATP + UDP-N-acetylmuramate -> ADP + H+ + Phosphate + UDP-N-acetylmuramoyl-L-alanine in the cytosol. UDP-N-acetylmuramoyl-L-alanine synthetase (EC 6.3.2.8), encoded by WP_079530548.1.
- ATP + D-Glutamate + UDP-N-acetylmuramoyl-L-alanine -> ADP + H+ + Phosphate + UDP-N-acetylmuramoyl-L-alanyl-D-glutamate in the cytosol. UDP-N-acetylmuramoyl-L-alanyl-D-glutamate synthetase (EC 6.3.2.9), encoded by WP_079529754.1.
- Meso-2,6-Diaminoheptanedioate + ATP + UDP-N-acetylmuramoyl-L-alanyl-D-glutamate -> ADP + H+ + Phosphate + UDP-N-acetylmuramoyl-L-alanyl-D-gamma-glutamyl-meso-2,6-diaminopimelate in the cytosol. UDP-N-acetylmuramoyl-L-alanyl-D-glutamyl-meso-2,6-diaminopimelate synthetase (EC 6.3.2.13), encoded by WP_079525275.1 or WP_079525404.1 or WP_079526723.1 or WP_079529751.1.
- CTP + D-Glucose 1-phosphate + H+ <-> Diphosphate + CDP-glucose in the cytosol. Alpha-D-glucose cytidylyltransferase (EC 2.7.7.33), no gene assigned.
- CDP-glucose -> H2O + CDP-4-dehydro-6-deoxy-D-glucose in the cytosol. CDP glucose 4 6 dehydratase (EC 4.2.1.45), no gene assigned.
- H+ + NADH + CDP-4-dehydro-6-deoxy-D-glucose -> H2O + NAD+ + CDP-4-dehydro-3-6-dideoxy-D-glucose in the cytosol. CDP 4 dehydro 6 deoxyglucose reductase, no gene assigned.
- H+ + NADH + CDP-4-dehydro-3-6-dideoxy-D-glucose -> NAD+ + CDP-abequose in the cytosol. CDP abequose synthase, no gene assigned.
- CDP-abequose + Undecaprenyl diphosphate galactose-rhamnose-mannose -> CDP + H+ + Undecaprenyl diphosphate galactose-rhamnose-mannose-abequose in the cytosol. Abequosyl transferase, no gene assigned.
- Acetyl-CoA + Undecaprenyl diphosphate galactose-rhamnose-mannose-abequose -> CoA + Undecaprenyl diphosphate galactose-rhamnose-mannose-abequose-acetyl in the cytosol. O-antigen Acetyl-Transferase, no gene assigned.
- DTTP + D-Glucose 1-phosphate + H+ -> DTDPglucose + Diphosphate in the cytosol. Glucose-1-phosphate thymidylyltransferase (EC 2.7.7.24), encoded by WP_079529619.1.
- DTDPglucose -> DTDP-4-dehydro-6-deoxy-D-glucose + H2O in the cytosol. DTDPglucose 4,6-dehydratase (EC 4.2.1.46), encoded by WP_079526667.1 or WP_079529620.1.
- DTDP-4-dehydro-6-deoxy-D-glucose -> DTDP-4-dehydro-6-deoxy-L-mannose in the cytosol. DTDP-4-dehydrorhamnose 3,5-epimerase (EC 5.1.3.13), no gene assigned.
- DTDP-4-dehydro-6-deoxy-L-mannose + H+ + NADPH -> DTDP-L-rhamnose + NADP+ in the cytosol. DTDP-4-dehydrorhamnose reductase (EC 1.1.1.133), no gene assigned.
- DTDP-L-rhamnose + Undecaprenyl diphosphate galactose -> DTDP + H+ + Undecaprenyl diphosphate galactose-rhamnose in the cytosol. Rhamnosyl transferase, no gene assigned.
- GDP-D-mannose + Undecaprenyl diphosphate galactose-rhamnose -> GDP + H+ + Undecaprenyl diphosphate galactose-rhamnose-mannose in the cytosol. Mannosyl transferase, no gene assigned.
- D-Glucose 1-phosphate + H+ + UTP -> Diphosphate + UDPglucose in the cytosol. UTP-glucose-1-phosphate uridylyltransferase (irreversible) (EC 2.7.7.9), encoded by WP_079528177.1.
- H2O + 2 NAD+ + UDPglucose -> 3 H+ + 2 NADH + UDP-D-glucuronate in the cytosol. UDPglucose 6-dehydrogenase (EC 1.1.1.22), encoded by WP_079527474.1 or WP_079528175.1.
- D-Fructose 6-phosphate + L-Glutamine -> D-Glucosamine 6-phosphate + L-Glutamate in the cytosol. Glutamine-fructose-6-phosphate transaminase (EC 2.6.1.16), encoded by WP_079525235.1.
- D-Glucosamine 1-phosphate <-> D-Glucosamine 6-phosphate in the cytosol. Phosphoglucosamine mutase (EC 5.4.2.10), encoded by WP_079525233.1.
- D-Glutamate <-> L-Glutamate in the cytosol. Glutamate racemase (EC 5.1.1.3), encoded by WP_079530647.1.
- GDP + H+ + D-Mannose 1-phosphate -> GDP-D-mannose + Phosphate in the cytosol. Mannose-1-phosphate guanylyltransferase (GDP) (EC 2.7.7.22), no gene assigned.
- H2O + Two linked disacharide pentapeptide and tripeptide murein units (uncrosslinked, middle of chain) -> D-Alanine + Two linked disacharide tetrapeptide and tripeptide murein units (uncrosslinked, middle of chain) in the extracellular space. Murein D,D-carboxypeptidase (murein5p3p) (periplasm) (EC 3.4.16.4), encoded by WP_079527170.1 or WP_079530187.1.
- H2O + 1D-myo-Inositol 1-phosphate -> Myo-Inositol + Phosphate in the cytosol. Myo-inositol 1-phosphatase (EC 3.1.3.25), encoded by WP_079529709.1.
- H2O + Undecaprenyl diphosphate -> H+ + Phosphate + Undecaprenyl phosphate in the cytosol. Undecaprenyl-diphosphatase, encoded by WP_079529318.1 or WP_079529400.1.
- 2 H+ + Undecaprenyl phosphate + UDPgalactose -> UMP + Undecaprenyl diphosphate galactose in the cytosol. Undecaprenol-phosphate galactosephosphotransferase, no gene assigned.

Genes: WP_079527408.1, WP_079527655.1, WP_079530087.1, WP_079530523.1, WP_079527412.1, WP_079529319.1, WP_079527879.1, WP_079530151.1, WP_079530604.1, WP_079528543.1, WP_079530019.1, WP_079524821.1, WP_079529619.1, WP_079528177.1, WP_079525235.1, WP_079530647.1, WP_079530538.1, WP_079527170.1, WP_079530187.1, WP_079529709.1, WP_079529753.1, WP_079525233.1, WP_079526667.1, WP_079529620.1, WP_079525275.1, WP_079525404.1, WP_079526723.1, WP_079529751.1, WP_079529757.1, WP_079528259.1, WP_079528305.1, WP_079529201.1, WP_079529754.1, WP_079530548.1, WP_079527042.1, WP_079529318.1, WP_079529400.1, WP_079527474.1, WP_079528175.1, WP_079529752.1